# Amino acid metabolism > biosynthesis > glutamate family > histidine > imidazoleglycerol-phosphate synthase

Organism: Hordeum vulgare
Source: MapMan bin assignment (PLAZA 5.0)

Genes assigned to this bin (1):
- Horvu_MOREX_4H01G345900

Identifier: 4.1.1.2.5
Parent bin: Amino acid metabolism > biosynthesis > glutamate family > histidine
